Organism: Cupriavidus alkaliphilus. Proteins placed by automatic annotation (unreviewed entries).

Member: lipid IVA 3-deoxy-D-manno-octulosonic acid transferase (EC 2.4.99.12). Genes: FHX61_000407 (A0A7W4YQ94)
  lipid IVA (E. coli) + CMP-3-deoxy-beta-D-manno-octulosonate = alpha-Kdo-(2->6)-lipid IVA (E. coli) + CMP + H(+) [RHEA:28066]

Pathway: LPS core biosynthesis (bacterial outer membrane biogenesis) in Cupriavidus alkaliphilus.
